Protein lipoylation via endogenous pathway in Blastomyces percursus

Class: Protein modification. Proteins placed by automatic annotation (unreviewed entries).

Sub-pathway: protein N(6)-(lipoyl)lysine from octanoyl-[acyl-carrier-protein]
Step 1 of 2: lipoyl(octanoyl) transferase (EC 2.3.1.181). Genes: ACJ73_09737 (A0A1J9P1I0)
  octanoyl-[ACP] + L-lysyl-[protein] = N(6)-octanoyl-L-lysyl-[protein] + holo-[ACP] + H(+) [RHEA:17665]
Step 2 of 2: lipoyl synthase (EC 2.8.1.8). Genes: ACJ73_07362 (A0A1J9PZI0)
  [[Fe-S] cluster scaffold protein carrying a second [4Fe-4S](2+) cluster] + N(6)-octanoyl-L-lysyl-[protein] + 2 oxidized [2Fe-2S]-[ferredoxin] + 2 S-adenosyl-L-methionine + 4 H(+) = [[Fe-S] cluster scaffold protein] + N(6)-[(R)-dihydrolipoyl]-L-lysyl-[protein] + 4 Fe(3+) + 2 hydrogen sulfide + 2 5'-deoxyadenosine + 2 L-methionine + 2 reduced [2Fe-2S]-[ferredoxin] [RHEA:16585]
